Organism: Gossypium hirsutum
Source: MapMan bin assignment (PLAZA 5.0)

Genes assigned to this bin (11):
Gohir.A03G000054, Gohir.A05G132700, Gohir.A06G069600, Gohir.A10G063900, Gohir.A12G207950, Gohir.D03G172500, Gohir.D05G134700, Gohir.D06G068200, Gohir.D10G065500, Gohir.D12G158701, Gohir.D12G210500

MapMan bin: Carbohydrate metabolism > nucleotide sugar biosynthesis > UDP-D-glucuronic acid biosynthesis > myo-inositol oxidation pathway (MIOP) > myo-inositol oxygenase
Identifier: 3.13.3.2.1
Parent bin: Carbohydrate metabolism > nucleotide sugar biosynthesis > UDP-D-glucuronic acid biosynthesis > myo-inositol oxidation pathway (MIOP)
